Reactions with no subsystem in Henningerozyma blattae (part 13 of 16)
Subsystem of ecModel (Yeast-Species-GEMs, ec_Tetrapisispora_blattae_GEM), a genome-scale metabolic model of Henningerozyma blattae. It holds 3287 reactions and 553 genes.

2592. phosphatidylcholine (1-16:1, 2-16:1) transport, ER membrane-lipid particle
   phosphatidylcholine (1-16:1, 2-16:1) [endoplasmic reticulum membrane] -> phosphatidylcholine (1-16:1, 2-16:1) [lipid particle]

2593. phosphatidylcholine (1-16:1, 2-16:1) transport, ER membrane-lipid particle (reversible)
   phosphatidylcholine (1-16:1, 2-16:1) [lipid particle] -> phosphatidylcholine (1-16:1, 2-16:1) [endoplasmic reticulum membrane]

2594. phosphatidylcholine (1-16:1, 2-16:1) transport, ER membrane-mitochondrial membrane
   phosphatidylcholine (1-16:1, 2-16:1) [endoplasmic reticulum membrane] -> phosphatidylcholine (1-16:1, 2-16:1) [mitochondrial membrane]

2595. phosphatidylcholine (1-16:1, 2-16:1) transport, ER membrane-cell envelope
   phosphatidylcholine (1-16:1, 2-16:1) [endoplasmic reticulum membrane] -> phosphatidylcholine (1-16:1, 2-16:1) [cell envelope]

2596. phosphatidylcholine (1-16:1, 2-16:1) transport, ER membrane-cell envelope (reversible)
   phosphatidylcholine (1-16:1, 2-16:1) [cell envelope] -> phosphatidylcholine (1-16:1, 2-16:1) [endoplasmic reticulum membrane]

2597. lysoPC acyltransferase (1-16:1, 2-18:1), mitochondrial membrane
   1-acylglycerophosphocholine (16:1) + oleoyl-CoA -> phosphatidylcholine (1-16:1, 2-18:1) + CoA  (mitochondrial membrane)

2598. phosphatidylcholine (1-16:1, 2-18:1) transport, ER membrane-mitochondrial membrane (reversible)
   phosphatidylcholine (1-16:1, 2-18:1) [mitochondrial membrane] -> phosphatidylcholine (1-16:1, 2-18:1) [endoplasmic reticulum membrane]

2599. phosphatidylcholine (1-16:1, 2-18:1) transport, ER membrane-lipid particle
   phosphatidylcholine (1-16:1, 2-18:1) [endoplasmic reticulum membrane] -> phosphatidylcholine (1-16:1, 2-18:1) [lipid particle]

2600. phosphatidylcholine (1-16:1, 2-18:1) transport, ER membrane-lipid particle (reversible)
   phosphatidylcholine (1-16:1, 2-18:1) [lipid particle] -> phosphatidylcholine (1-16:1, 2-18:1) [endoplasmic reticulum membrane]

2601. phosphatidylcholine (1-16:1, 2-18:1) transport, ER membrane-mitochondrial membrane
   phosphatidylcholine (1-16:1, 2-18:1) [endoplasmic reticulum membrane] -> phosphatidylcholine (1-16:1, 2-18:1) [mitochondrial membrane]

2602. phosphatidylcholine (1-16:1, 2-18:1) transport, ER membrane-cell envelope
   phosphatidylcholine (1-16:1, 2-18:1) [endoplasmic reticulum membrane] -> phosphatidylcholine (1-16:1, 2-18:1) [cell envelope]

2603. phosphatidylcholine (1-16:1, 2-18:1) transport, ER membrane-cell envelope (reversible)
   phosphatidylcholine (1-16:1, 2-18:1) [cell envelope] -> phosphatidylcholine (1-16:1, 2-18:1) [endoplasmic reticulum membrane]

2604. lysoPC acyltransferase (1-18:0, 2-16:1), mitochondrial membrane
   1-acylglycerophosphocholine (18:0) + palmitoleoyl-CoA(4-) -> phosphatidylcholine (1-18:0, 2-16:1) + CoA  (mitochondrial membrane)

2605. phosphatidylcholine (1-18:0, 2-16:1) transport, ER membrane-mitochondrial membrane (reversible)
   phosphatidylcholine (1-18:0, 2-16:1) [mitochondrial membrane] -> phosphatidylcholine (1-18:0, 2-16:1) [endoplasmic reticulum membrane]

2606. phosphatidylcholine (1-18:0, 2-16:1) transport, ER membrane-lipid particle
   phosphatidylcholine (1-18:0, 2-16:1) [endoplasmic reticulum membrane] -> phosphatidylcholine (1-18:0, 2-16:1) [lipid particle]

2607. phosphatidylcholine (1-18:0, 2-16:1) transport, ER membrane-lipid particle (reversible)
   phosphatidylcholine (1-18:0, 2-16:1) [lipid particle] -> phosphatidylcholine (1-18:0, 2-16:1) [endoplasmic reticulum membrane]

2608. phosphatidylcholine (1-18:0, 2-16:1) transport, ER membrane-mitochondrial membrane
   phosphatidylcholine (1-18:0, 2-16:1) [endoplasmic reticulum membrane] -> phosphatidylcholine (1-18:0, 2-16:1) [mitochondrial membrane]

2609. phosphatidylcholine (1-18:0, 2-16:1) transport, ER membrane-cell envelope
   phosphatidylcholine (1-18:0, 2-16:1) [endoplasmic reticulum membrane] -> phosphatidylcholine (1-18:0, 2-16:1) [cell envelope]

2610. phosphatidylcholine (1-18:0, 2-16:1) transport, ER membrane-cell envelope (reversible)
   phosphatidylcholine (1-18:0, 2-16:1) [cell envelope] -> phosphatidylcholine (1-18:0, 2-16:1) [endoplasmic reticulum membrane]

2611. lysoPC acyltransferase (1-18:0, 2-18:1), mitochondrial membrane
   1-acylglycerophosphocholine (18:0) + oleoyl-CoA -> phosphatidylcholine (1-18:0, 2-18:1) + CoA  (mitochondrial membrane)

2612. phosphatidylcholine (1-18:0, 2-18:1) transport, ER membrane-mitochondrial membrane (reversible)
   phosphatidylcholine (1-18:0, 2-18:1) [mitochondrial membrane] -> phosphatidylcholine (1-18:0, 2-18:1) [endoplasmic reticulum membrane]

2613. phosphatidylcholine (1-18:0, 2-18:1) transport, ER membrane-lipid particle
   phosphatidylcholine (1-18:0, 2-18:1) [endoplasmic reticulum membrane] -> phosphatidylcholine (1-18:0, 2-18:1) [lipid particle]

2614. phosphatidylcholine (1-18:0, 2-18:1) transport, ER membrane-lipid particle (reversible)
   phosphatidylcholine (1-18:0, 2-18:1) [lipid particle] -> phosphatidylcholine (1-18:0, 2-18:1) [endoplasmic reticulum membrane]

2615. phosphatidylcholine (1-18:0, 2-18:1) transport, ER membrane-mitochondrial membrane
   phosphatidylcholine (1-18:0, 2-18:1) [endoplasmic reticulum membrane] -> phosphatidylcholine (1-18:0, 2-18:1) [mitochondrial membrane]

2616. phosphatidylcholine (1-18:0, 2-18:1) transport, ER membrane-cell envelope
   phosphatidylcholine (1-18:0, 2-18:1) [endoplasmic reticulum membrane] -> phosphatidylcholine (1-18:0, 2-18:1) [cell envelope]

2617. phosphatidylcholine (1-18:0, 2-18:1) transport, ER membrane-cell envelope (reversible)
   phosphatidylcholine (1-18:0, 2-18:1) [cell envelope] -> phosphatidylcholine (1-18:0, 2-18:1) [endoplasmic reticulum membrane]

2618. lysoPC acyltransferase (1-18:1, 2-16:1), mitochondrial membrane
   1-acylglycerophosphocholine (18:1) + palmitoleoyl-CoA(4-) -> phosphatidylcholine (1-18:1, 2-16:1) + CoA  (mitochondrial membrane)

2619. phosphatidylcholine (1-18:1, 2-16:1) transport, ER membrane-mitochondrial membrane (reversible)
   phosphatidylcholine (1-18:1, 2-16:1) [mitochondrial membrane] -> phosphatidylcholine (1-18:1, 2-16:1) [endoplasmic reticulum membrane]

2620. phosphatidylcholine (1-18:1, 2-16:1) transport, ER membrane-lipid particle
   phosphatidylcholine (1-18:1, 2-16:1) [endoplasmic reticulum membrane] -> phosphatidylcholine (1-18:1, 2-16:1) [lipid particle]

2621. phosphatidylcholine (1-18:1, 2-16:1) transport, ER membrane-lipid particle (reversible)
   phosphatidylcholine (1-18:1, 2-16:1) [lipid particle] -> phosphatidylcholine (1-18:1, 2-16:1) [endoplasmic reticulum membrane]

2622. phosphatidylcholine (1-18:1, 2-16:1) transport, ER membrane-mitochondrial membrane
   phosphatidylcholine (1-18:1, 2-16:1) [endoplasmic reticulum membrane] -> phosphatidylcholine (1-18:1, 2-16:1) [mitochondrial membrane]

2623. phosphatidylcholine (1-18:1, 2-16:1) transport, ER membrane-cell envelope
   phosphatidylcholine (1-18:1, 2-16:1) [endoplasmic reticulum membrane] -> phosphatidylcholine (1-18:1, 2-16:1) [cell envelope]

2624. phosphatidylcholine (1-18:1, 2-16:1) transport, ER membrane-cell envelope (reversible)
   phosphatidylcholine (1-18:1, 2-16:1) [cell envelope] -> phosphatidylcholine (1-18:1, 2-16:1) [endoplasmic reticulum membrane]

2625. lysoPC acyltransferase (1-18:1, 2-18:1), mitochondrial membrane
   1-acylglycerophosphocholine (18:1) + oleoyl-CoA -> phosphatidylcholine (1-18:1, 2-18:1) + CoA  (mitochondrial membrane)

2626. phosphatidylcholine (1-18:1, 2-18:1) transport, ER membrane-mitochondrial membrane (reversible)
   phosphatidylcholine (1-18:1, 2-18:1) [mitochondrial membrane] -> phosphatidylcholine (1-18:1, 2-18:1) [endoplasmic reticulum membrane]

2627. phosphatidylcholine (1-18:1, 2-18:1) transport, ER membrane-lipid particle
   phosphatidylcholine (1-18:1, 2-18:1) [endoplasmic reticulum membrane] -> phosphatidylcholine (1-18:1, 2-18:1) [lipid particle]

2628. phosphatidylcholine (1-18:1, 2-18:1) transport, ER membrane-lipid particle (reversible)
   phosphatidylcholine (1-18:1, 2-18:1) [lipid particle] -> phosphatidylcholine (1-18:1, 2-18:1) [endoplasmic reticulum membrane]

2629. phosphatidylcholine (1-18:1, 2-18:1) transport, ER membrane-mitochondrial membrane
   phosphatidylcholine (1-18:1, 2-18:1) [endoplasmic reticulum membrane] -> phosphatidylcholine (1-18:1, 2-18:1) [mitochondrial membrane]

2630. phosphatidylcholine (1-18:1, 2-18:1) transport, ER membrane-cell envelope
   phosphatidylcholine (1-18:1, 2-18:1) [endoplasmic reticulum membrane] -> phosphatidylcholine (1-18:1, 2-18:1) [cell envelope]

2631. phosphatidylcholine (1-18:1, 2-18:1) transport, ER membrane-cell envelope (reversible)
   phosphatidylcholine (1-18:1, 2-18:1) [cell envelope] -> phosphatidylcholine (1-18:1, 2-18:1) [endoplasmic reticulum membrane]

2632. malonyl-CoA transport, cytoplasm-ER membrane
   malonyl-CoA [cytoplasm] -> malonyl-CoA [endoplasmic reticulum membrane]

2633. malonyl-CoA transport, cytoplasm-ER membrane (reversible)
   malonyl-CoA [endoplasmic reticulum membrane] -> malonyl-CoA [cytoplasm]

2634. lauroyl-CoA transport, cytoplasm-ER membrane
   lauroyl-CoA [cytoplasm] -> lauroyl-CoA [endoplasmic reticulum membrane]

2635. lauroyl-CoA transport, cytoplasm-ER membrane (reversible)
   lauroyl-CoA [endoplasmic reticulum membrane] -> lauroyl-CoA [cytoplasm]

2636. lauroyl-CoA transport, cytoplasm-lipid particle
   lauroyl-CoA [cytoplasm] -> lauroyl-CoA [lipid particle]

2637. lauroyl-CoA transport, cytoplasm-lipid particle (reversible)
   lauroyl-CoA [lipid particle] -> lauroyl-CoA [cytoplasm]

2638. myristoyl-CoA transport, cytoplasm-ER membrane
   myristoyl-CoA [cytoplasm] -> myristoyl-CoA [endoplasmic reticulum membrane]

2639. myristoyl-CoA transport, cytoplasm-ER membrane (reversible)
   myristoyl-CoA [endoplasmic reticulum membrane] -> myristoyl-CoA [cytoplasm]

2640. myristoyl-CoA transport, cytoplasm-lipid particle
   myristoyl-CoA [cytoplasm] -> myristoyl-CoA [lipid particle]

2641. myristoyl-CoA transport, cytoplasm-lipid particle (reversible)
   myristoyl-CoA [lipid particle] -> myristoyl-CoA [cytoplasm]

2642. palmitoleoyl-CoA transport, cytoplasm-ER membrane
   palmitoleoyl-CoA(4-) [cytoplasm] -> palmitoleoyl-CoA(4-) [endoplasmic reticulum membrane]

2643. palmitoleoyl-CoA transport, cytoplasm-ER membrane (reversible)
   palmitoleoyl-CoA(4-) [endoplasmic reticulum membrane] -> palmitoleoyl-CoA(4-) [cytoplasm]

2644. palmitoleoyl-CoA transport, cytoplasm-lipid particle
   palmitoleoyl-CoA(4-) [cytoplasm] -> palmitoleoyl-CoA(4-) [lipid particle]

2645. palmitoleoyl-CoA transport, cytoplasm-lipid particle (reversible)
   palmitoleoyl-CoA(4-) [lipid particle] -> palmitoleoyl-CoA(4-) [cytoplasm]

2646. palmitoleoyl-CoA transport, cytoplasm-mitochondrial membrane
   palmitoleoyl-CoA(4-) [cytoplasm] -> palmitoleoyl-CoA(4-) [mitochondrial membrane]

2647. palmitoleoyl-CoA transport, cytoplasm-mitochondrial membrane (reversible)
   palmitoleoyl-CoA(4-) [mitochondrial membrane] -> palmitoleoyl-CoA(4-) [cytoplasm]

2648. oleoyl-CoA transport, cytoplasm-ER membrane
   oleoyl-CoA [cytoplasm] -> oleoyl-CoA [endoplasmic reticulum membrane]

2649. oleoyl-CoA transport, cytoplasm-ER membrane (reversible)
   oleoyl-CoA [endoplasmic reticulum membrane] -> oleoyl-CoA [cytoplasm]

2650. oleoyl-CoA transport, cytoplasm-lipid particle
   oleoyl-CoA [cytoplasm] -> oleoyl-CoA [lipid particle]

2651. oleoyl-CoA transport, cytoplasm-lipid particle (reversible)
   oleoyl-CoA [lipid particle] -> oleoyl-CoA [cytoplasm]

2652. oleoyl-CoA transport, cytoplasm-mitochondrial membrane
   oleoyl-CoA [cytoplasm] -> oleoyl-CoA [mitochondrial membrane]

2653. oleoyl-CoA transport, cytoplasm-mitochondrial membrane (reversible)
   oleoyl-CoA [mitochondrial membrane] -> oleoyl-CoA [cytoplasm]

2654. icosanoyl-CoA transport, cytoplasm-ER membrane
   icosanoyl-CoA [cytoplasm] -> icosanoyl-CoA [endoplasmic reticulum membrane]

2655. icosanoyl-CoA transport, cytoplasm-ER membrane (reversible)
   icosanoyl-CoA [endoplasmic reticulum membrane] -> icosanoyl-CoA [cytoplasm]

2656. icosanoyl-CoA transport, cell envelope-cytoplasm (reversible)
   icosanoyl-CoA [cytoplasm] -> icosanoyl-CoA [cell envelope]

2657. icosanoyl-CoA transport, cell envelope-cytoplasm
   icosanoyl-CoA [cell envelope] -> icosanoyl-CoA [cytoplasm]

2658. CTP transport, cytoplasm-ER membrane
   CTP [cytoplasm] -> CTP [endoplasmic reticulum membrane]

2659. CTP transport, cytoplasm-ER membrane (reversible)
   CTP [endoplasmic reticulum membrane] -> CTP [cytoplasm]

2660. CDP-ethanolamine transport, cytoplasm-ER membrane
   CDP-ethanolamine [cytoplasm] -> CDP-ethanolamine [endoplasmic reticulum membrane]

2661. CDP-ethanolamine transport, cytoplasm-ER membrane (reversible)
   CDP-ethanolamine [endoplasmic reticulum membrane] -> CDP-ethanolamine [cytoplasm]

2662. CDP-choline transport, cytoplasm-ER membrane
   CDP-choline [cytoplasm] -> CDP-choline [endoplasmic reticulum membrane]

2663. CDP-choline transport, cytoplasm-ER membrane (reversible)
   CDP-choline [endoplasmic reticulum membrane] -> CDP-choline [cytoplasm]

2664. 1-phosphatidyl-1D-myo-inositol (1-16:0, 2-16:1) transport, cytoplasm-ER membrane
   1-phosphatidyl-1D-myo-inositol (1-16:0, 2-16:1) [cytoplasm] -> 1-phosphatidyl-1D-myo-inositol (1-16:0, 2-16:1) [endoplasmic reticulum membrane]

2665. 1-phosphatidyl-1D-myo-inositol (1-16:0, 2-16:1) transport, ER membrane-Golgi membrane
   1-phosphatidyl-1D-myo-inositol (1-16:0, 2-16:1) [endoplasmic reticulum membrane] -> 1-phosphatidyl-1D-myo-inositol (1-16:0, 2-16:1) [Golgi membrane]

2666. 1-phosphatidyl-1D-myo-inositol (1-16:0, 2-16:1) transport, ER membrane-Golgi membrane (reversible)
   1-phosphatidyl-1D-myo-inositol (1-16:0, 2-16:1) [Golgi membrane] -> 1-phosphatidyl-1D-myo-inositol (1-16:0, 2-16:1) [endoplasmic reticulum membrane]

2667. 1-phosphatidyl-1D-myo-inositol (1-16:0, 2-16:1) transport, ER membrane-vacuolar membrane
   1-phosphatidyl-1D-myo-inositol (1-16:0, 2-16:1) [endoplasmic reticulum membrane] -> 1-phosphatidyl-1D-myo-inositol (1-16:0, 2-16:1) [vacuolar membrane]

2668. 1-phosphatidyl-1D-myo-inositol (1-16:0, 2-16:1) transport, ER membrane-vacuolar membrane (reversible)
   1-phosphatidyl-1D-myo-inositol (1-16:0, 2-16:1) [vacuolar membrane] -> 1-phosphatidyl-1D-myo-inositol (1-16:0, 2-16:1) [endoplasmic reticulum membrane]

2669. 1-phosphatidyl-1D-myo-inositol (1-16:0, 2-16:1) transport, ER membrane-cell envelope
   1-phosphatidyl-1D-myo-inositol (1-16:0, 2-16:1) [endoplasmic reticulum membrane] -> 1-phosphatidyl-1D-myo-inositol (1-16:0, 2-16:1) [cell envelope]

2670. 1-phosphatidyl-1D-myo-inositol (1-16:0, 2-16:1) transport, ER membrane-cell envelope (reversible)
   1-phosphatidyl-1D-myo-inositol (1-16:0, 2-16:1) [cell envelope] -> 1-phosphatidyl-1D-myo-inositol (1-16:0, 2-16:1) [endoplasmic reticulum membrane]

2671. 1-phosphatidyl-1D-myo-inositol (1-16:0, 2-16:1) transport, ER membrane-nucleus
   1-phosphatidyl-1D-myo-inositol (1-16:0, 2-16:1) [endoplasmic reticulum membrane] -> 1-phosphatidyl-1D-myo-inositol (1-16:0, 2-16:1) [nucleus]

2672. 1-phosphatidyl-1D-myo-inositol (1-16:0, 2-16:1) transport, ER membrane-nucleus (reversible)
   1-phosphatidyl-1D-myo-inositol (1-16:0, 2-16:1) [nucleus] -> 1-phosphatidyl-1D-myo-inositol (1-16:0, 2-16:1) [endoplasmic reticulum membrane]

2673. 1-phosphatidyl-1D-myo-inositol (1-16:0, 2-16:1) transport, cytoplasm-ER membrane (reversible)
   1-phosphatidyl-1D-myo-inositol (1-16:0, 2-16:1) [endoplasmic reticulum membrane] -> 1-phosphatidyl-1D-myo-inositol (1-16:0, 2-16:1) [cytoplasm]

2674. 1-phosphatidyl-1D-myo-inositol (1-16:1, 2-16:1) transport, cytoplasm-ER membrane
   1-phosphatidyl-1D-myo-inositol (1-16:1, 2-16:1) [cytoplasm] -> 1-phosphatidyl-1D-myo-inositol (1-16:1, 2-16:1) [endoplasmic reticulum membrane]

2675. 1-phosphatidyl-1D-myo-inositol (1-16:1, 2-16:1) transport, ER membrane-Golgi membrane
   1-phosphatidyl-1D-myo-inositol (1-16:1, 2-16:1) [endoplasmic reticulum membrane] -> 1-phosphatidyl-1D-myo-inositol (1-16:1, 2-16:1) [Golgi membrane]

2676. 1-phosphatidyl-1D-myo-inositol (1-16:1, 2-16:1) transport, ER membrane-Golgi membrane (reversible)
   1-phosphatidyl-1D-myo-inositol (1-16:1, 2-16:1) [Golgi membrane] -> 1-phosphatidyl-1D-myo-inositol (1-16:1, 2-16:1) [endoplasmic reticulum membrane]

2677. 1-phosphatidyl-1D-myo-inositol (1-16:1, 2-16:1) transport, ER membrane-vacuolar membrane
   1-phosphatidyl-1D-myo-inositol (1-16:1, 2-16:1) [endoplasmic reticulum membrane] -> 1-phosphatidyl-1D-myo-inositol (1-16:1, 2-16:1) [vacuolar membrane]

2678. 1-phosphatidyl-1D-myo-inositol (1-16:1, 2-16:1) transport, ER membrane-vacuolar membrane (reversible)
   1-phosphatidyl-1D-myo-inositol (1-16:1, 2-16:1) [vacuolar membrane] -> 1-phosphatidyl-1D-myo-inositol (1-16:1, 2-16:1) [endoplasmic reticulum membrane]

2679. 1-phosphatidyl-1D-myo-inositol (1-16:1, 2-16:1) transport, ER membrane-cell envelope
   1-phosphatidyl-1D-myo-inositol (1-16:1, 2-16:1) [endoplasmic reticulum membrane] -> 1-phosphatidyl-1D-myo-inositol (1-16:1, 2-16:1) [cell envelope]

2680. 1-phosphatidyl-1D-myo-inositol (1-16:1, 2-16:1) transport, ER membrane-cell envelope (reversible)
   1-phosphatidyl-1D-myo-inositol (1-16:1, 2-16:1) [cell envelope] -> 1-phosphatidyl-1D-myo-inositol (1-16:1, 2-16:1) [endoplasmic reticulum membrane]

2681. 1-phosphatidyl-1D-myo-inositol (1-16:1, 2-16:1) transport, ER membrane-nucleus
   1-phosphatidyl-1D-myo-inositol (1-16:1, 2-16:1) [endoplasmic reticulum membrane] -> 1-phosphatidyl-1D-myo-inositol (1-16:1, 2-16:1) [nucleus]

2682. 1-phosphatidyl-1D-myo-inositol (1-16:1, 2-16:1) transport, ER membrane-nucleus (reversible)
   1-phosphatidyl-1D-myo-inositol (1-16:1, 2-16:1) [nucleus] -> 1-phosphatidyl-1D-myo-inositol (1-16:1, 2-16:1) [endoplasmic reticulum membrane]

2683. 1-phosphatidyl-1D-myo-inositol (1-16:1, 2-16:1) transport, cytoplasm-ER membrane (reversible)
   1-phosphatidyl-1D-myo-inositol (1-16:1, 2-16:1) [endoplasmic reticulum membrane] -> 1-phosphatidyl-1D-myo-inositol (1-16:1, 2-16:1) [cytoplasm]

2684. 1-phosphatidyl-1D-myo-inositol (1-18:1, 2-16:1) transport, cytoplasm-ER membrane
   1-phosphatidyl-1D-myo-inositol (1-18:1, 2-16:1) [cytoplasm] -> 1-phosphatidyl-1D-myo-inositol (1-18:1, 2-16:1) [endoplasmic reticulum membrane]

2685. 1-phosphatidyl-1D-myo-inositol (1-18:1, 2-16:1) transport, ER membrane-Golgi membrane
   1-phosphatidyl-1D-myo-inositol (1-18:1, 2-16:1) [endoplasmic reticulum membrane] -> 1-phosphatidyl-1D-myo-inositol (1-18:1, 2-16:1) [Golgi membrane]

2686. 1-phosphatidyl-1D-myo-inositol (1-18:1, 2-16:1) transport, ER membrane-Golgi membrane (reversible)
   1-phosphatidyl-1D-myo-inositol (1-18:1, 2-16:1) [Golgi membrane] -> 1-phosphatidyl-1D-myo-inositol (1-18:1, 2-16:1) [endoplasmic reticulum membrane]

2687. 1-phosphatidyl-1D-myo-inositol (1-18:1, 2-16:1) transport, ER membrane-vacuolar membrane
   1-phosphatidyl-1D-myo-inositol (1-18:1, 2-16:1) [endoplasmic reticulum membrane] -> 1-phosphatidyl-1D-myo-inositol (1-18:1, 2-16:1) [vacuolar membrane]

2688. 1-phosphatidyl-1D-myo-inositol (1-18:1, 2-16:1) transport, ER membrane-vacuolar membrane (reversible)
   1-phosphatidyl-1D-myo-inositol (1-18:1, 2-16:1) [vacuolar membrane] -> 1-phosphatidyl-1D-myo-inositol (1-18:1, 2-16:1) [endoplasmic reticulum membrane]

2689. 1-phosphatidyl-1D-myo-inositol (1-18:1, 2-16:1) transport, ER membrane-cell envelope
   1-phosphatidyl-1D-myo-inositol (1-18:1, 2-16:1) [endoplasmic reticulum membrane] -> 1-phosphatidyl-1D-myo-inositol (1-18:1, 2-16:1) [cell envelope]

2690. 1-phosphatidyl-1D-myo-inositol (1-18:1, 2-16:1) transport, ER membrane-cell envelope (reversible)
   1-phosphatidyl-1D-myo-inositol (1-18:1, 2-16:1) [cell envelope] -> 1-phosphatidyl-1D-myo-inositol (1-18:1, 2-16:1) [endoplasmic reticulum membrane]

2691. 1-phosphatidyl-1D-myo-inositol (1-18:1, 2-16:1) transport, ER membrane-nucleus
   1-phosphatidyl-1D-myo-inositol (1-18:1, 2-16:1) [endoplasmic reticulum membrane] -> 1-phosphatidyl-1D-myo-inositol (1-18:1, 2-16:1) [nucleus]

2692. 1-phosphatidyl-1D-myo-inositol (1-18:1, 2-16:1) transport, ER membrane-nucleus (reversible)
   1-phosphatidyl-1D-myo-inositol (1-18:1, 2-16:1) [nucleus] -> 1-phosphatidyl-1D-myo-inositol (1-18:1, 2-16:1) [endoplasmic reticulum membrane]

2693. 1-phosphatidyl-1D-myo-inositol (1-18:1, 2-16:1) transport, cytoplasm-ER membrane (reversible)
   1-phosphatidyl-1D-myo-inositol (1-18:1, 2-16:1) [endoplasmic reticulum membrane] -> 1-phosphatidyl-1D-myo-inositol (1-18:1, 2-16:1) [cytoplasm]

2694. 1-phosphatidyl-1D-myo-inositol (1-16:0, 2-18:1) transport, cytoplasm-ER membrane
   1-phosphatidyl-1D-myo-inositol (1-16:0, 2-18:1) [cytoplasm] -> 1-phosphatidyl-1D-myo-inositol (1-16:0, 2-18:1) [endoplasmic reticulum membrane]

2695. 1-phosphatidyl-1D-myo-inositol (1-16:0, 2-18:1) transport, ER membrane-Golgi membrane
   1-phosphatidyl-1D-myo-inositol (1-16:0, 2-18:1) [endoplasmic reticulum membrane] -> 1-phosphatidyl-1D-myo-inositol (1-16:0, 2-18:1) [Golgi membrane]

2696. 1-phosphatidyl-1D-myo-inositol (1-16:0, 2-18:1) transport, ER membrane-Golgi membrane (reversible)
   1-phosphatidyl-1D-myo-inositol (1-16:0, 2-18:1) [Golgi membrane] -> 1-phosphatidyl-1D-myo-inositol (1-16:0, 2-18:1) [endoplasmic reticulum membrane]

2697. 1-phosphatidyl-1D-myo-inositol (1-16:0, 2-18:1) transport, ER membrane-vacuolar membrane
   1-phosphatidyl-1D-myo-inositol (1-16:0, 2-18:1) [endoplasmic reticulum membrane] -> 1-phosphatidyl-1D-myo-inositol (1-16:0, 2-18:1) [vacuolar membrane]

2698. 1-phosphatidyl-1D-myo-inositol (1-16:0, 2-18:1) transport, ER membrane-vacuolar membrane (reversible)
   1-phosphatidyl-1D-myo-inositol (1-16:0, 2-18:1) [vacuolar membrane] -> 1-phosphatidyl-1D-myo-inositol (1-16:0, 2-18:1) [endoplasmic reticulum membrane]

2699. 1-phosphatidyl-1D-myo-inositol (1-16:0, 2-18:1) transport, ER membrane-cell envelope
   1-phosphatidyl-1D-myo-inositol (1-16:0, 2-18:1) [endoplasmic reticulum membrane] -> 1-phosphatidyl-1D-myo-inositol (1-16:0, 2-18:1) [cell envelope]

2700. 1-phosphatidyl-1D-myo-inositol (1-16:0, 2-18:1) transport, ER membrane-cell envelope (reversible)
   1-phosphatidyl-1D-myo-inositol (1-16:0, 2-18:1) [cell envelope] -> 1-phosphatidyl-1D-myo-inositol (1-16:0, 2-18:1) [endoplasmic reticulum membrane]

2701. 1-phosphatidyl-1D-myo-inositol (1-16:0, 2-18:1) transport, ER membrane-nucleus
   1-phosphatidyl-1D-myo-inositol (1-16:0, 2-18:1) [endoplasmic reticulum membrane] -> 1-phosphatidyl-1D-myo-inositol (1-16:0, 2-18:1) [nucleus]

2702. 1-phosphatidyl-1D-myo-inositol (1-16:0, 2-18:1) transport, ER membrane-nucleus (reversible)
   1-phosphatidyl-1D-myo-inositol (1-16:0, 2-18:1) [nucleus] -> 1-phosphatidyl-1D-myo-inositol (1-16:0, 2-18:1) [endoplasmic reticulum membrane]

2703. 1-phosphatidyl-1D-myo-inositol (1-16:0, 2-18:1) transport, cytoplasm-ER membrane (reversible)
   1-phosphatidyl-1D-myo-inositol (1-16:0, 2-18:1) [endoplasmic reticulum membrane] -> 1-phosphatidyl-1D-myo-inositol (1-16:0, 2-18:1) [cytoplasm]

2704. 1-phosphatidyl-1D-myo-inositol (1-16:1, 2-18:1) transport, cytoplasm-ER membrane
   1-phosphatidyl-1D-myo-inositol (1-16:1, 2-18:1) [cytoplasm] -> 1-phosphatidyl-1D-myo-inositol (1-16:1, 2-18:1) [endoplasmic reticulum membrane]

2705. 1-phosphatidyl-1D-myo-inositol (1-16:1, 2-18:1) transport, ER membrane-Golgi membrane
   1-phosphatidyl-1D-myo-inositol (1-16:1, 2-18:1) [endoplasmic reticulum membrane] -> 1-phosphatidyl-1D-myo-inositol (1-16:1, 2-18:1) [Golgi membrane]

2706. 1-phosphatidyl-1D-myo-inositol (1-16:1, 2-18:1) transport, ER membrane-Golgi membrane (reversible)
   1-phosphatidyl-1D-myo-inositol (1-16:1, 2-18:1) [Golgi membrane] -> 1-phosphatidyl-1D-myo-inositol (1-16:1, 2-18:1) [endoplasmic reticulum membrane]

2707. 1-phosphatidyl-1D-myo-inositol (1-16:1, 2-18:1) transport, ER membrane-vacuolar membrane
   1-phosphatidyl-1D-myo-inositol (1-16:1, 2-18:1) [endoplasmic reticulum membrane] -> 1-phosphatidyl-1D-myo-inositol (1-16:1, 2-18:1) [vacuolar membrane]

2708. 1-phosphatidyl-1D-myo-inositol (1-16:1, 2-18:1) transport, ER membrane-vacuolar membrane (reversible)
   1-phosphatidyl-1D-myo-inositol (1-16:1, 2-18:1) [vacuolar membrane] -> 1-phosphatidyl-1D-myo-inositol (1-16:1, 2-18:1) [endoplasmic reticulum membrane]

2709. 1-phosphatidyl-1D-myo-inositol (1-16:1, 2-18:1) transport, ER membrane-cell envelope
   1-phosphatidyl-1D-myo-inositol (1-16:1, 2-18:1) [endoplasmic reticulum membrane] -> 1-phosphatidyl-1D-myo-inositol (1-16:1, 2-18:1) [cell envelope]

2710. 1-phosphatidyl-1D-myo-inositol (1-16:1, 2-18:1) transport, ER membrane-cell envelope (reversible)
   1-phosphatidyl-1D-myo-inositol (1-16:1, 2-18:1) [cell envelope] -> 1-phosphatidyl-1D-myo-inositol (1-16:1, 2-18:1) [endoplasmic reticulum membrane]

2711. 1-phosphatidyl-1D-myo-inositol (1-16:1, 2-18:1) transport, ER membrane-nucleus
   1-phosphatidyl-1D-myo-inositol (1-16:1, 2-18:1) [endoplasmic reticulum membrane] -> 1-phosphatidyl-1D-myo-inositol (1-16:1, 2-18:1) [nucleus]

2712. 1-phosphatidyl-1D-myo-inositol (1-16:1, 2-18:1) transport, ER membrane-nucleus (reversible)
   1-phosphatidyl-1D-myo-inositol (1-16:1, 2-18:1) [nucleus] -> 1-phosphatidyl-1D-myo-inositol (1-16:1, 2-18:1) [endoplasmic reticulum membrane]

2713. 1-phosphatidyl-1D-myo-inositol (1-16:1, 2-18:1) transport, cytoplasm-ER membrane (reversible)
   1-phosphatidyl-1D-myo-inositol (1-16:1, 2-18:1) [endoplasmic reticulum membrane] -> 1-phosphatidyl-1D-myo-inositol (1-16:1, 2-18:1) [cytoplasm]

2714. 1-phosphatidyl-1D-myo-inositol (1-18:1, 2-18:1) transport, cytoplasm-ER membrane
   1-phosphatidyl-1D-myo-inositol (1-18:1, 2-18:1) [cytoplasm] -> 1-phosphatidyl-1D-myo-inositol (1-18:1, 2-18:1) [endoplasmic reticulum membrane]

2715. 1-phosphatidyl-1D-myo-inositol (1-18:1, 2-18:1) transport, ER membrane-Golgi membrane
   1-phosphatidyl-1D-myo-inositol (1-18:1, 2-18:1) [endoplasmic reticulum membrane] -> 1-phosphatidyl-1D-myo-inositol (1-18:1, 2-18:1) [Golgi membrane]

2716. 1-phosphatidyl-1D-myo-inositol (1-18:1, 2-18:1) transport, ER membrane-Golgi membrane (reversible)
   1-phosphatidyl-1D-myo-inositol (1-18:1, 2-18:1) [Golgi membrane] -> 1-phosphatidyl-1D-myo-inositol (1-18:1, 2-18:1) [endoplasmic reticulum membrane]

2717. 1-phosphatidyl-1D-myo-inositol (1-18:1, 2-18:1) transport, ER membrane-vacuolar membrane
   1-phosphatidyl-1D-myo-inositol (1-18:1, 2-18:1) [endoplasmic reticulum membrane] -> 1-phosphatidyl-1D-myo-inositol (1-18:1, 2-18:1) [vacuolar membrane]

2718. 1-phosphatidyl-1D-myo-inositol (1-18:1, 2-18:1) transport, ER membrane-vacuolar membrane (reversible)
   1-phosphatidyl-1D-myo-inositol (1-18:1, 2-18:1) [vacuolar membrane] -> 1-phosphatidyl-1D-myo-inositol (1-18:1, 2-18:1) [endoplasmic reticulum membrane]

2719. 1-phosphatidyl-1D-myo-inositol (1-18:1, 2-18:1) transport, ER membrane-cell envelope
   1-phosphatidyl-1D-myo-inositol (1-18:1, 2-18:1) [endoplasmic reticulum membrane] -> 1-phosphatidyl-1D-myo-inositol (1-18:1, 2-18:1) [cell envelope]

2720. 1-phosphatidyl-1D-myo-inositol (1-18:1, 2-18:1) transport, ER membrane-cell envelope (reversible)
   1-phosphatidyl-1D-myo-inositol (1-18:1, 2-18:1) [cell envelope] -> 1-phosphatidyl-1D-myo-inositol (1-18:1, 2-18:1) [endoplasmic reticulum membrane]

2721. 1-phosphatidyl-1D-myo-inositol (1-18:1, 2-18:1) transport, ER membrane-nucleus
   1-phosphatidyl-1D-myo-inositol (1-18:1, 2-18:1) [endoplasmic reticulum membrane] -> 1-phosphatidyl-1D-myo-inositol (1-18:1, 2-18:1) [nucleus]

2722. 1-phosphatidyl-1D-myo-inositol (1-18:1, 2-18:1) transport, ER membrane-nucleus (reversible)
   1-phosphatidyl-1D-myo-inositol (1-18:1, 2-18:1) [nucleus] -> 1-phosphatidyl-1D-myo-inositol (1-18:1, 2-18:1) [endoplasmic reticulum membrane]

2723. 1-phosphatidyl-1D-myo-inositol (1-18:1, 2-18:1) transport, cytoplasm-ER membrane (reversible)
   1-phosphatidyl-1D-myo-inositol (1-18:1, 2-18:1) [endoplasmic reticulum membrane] -> 1-phosphatidyl-1D-myo-inositol (1-18:1, 2-18:1) [cytoplasm]

2724. sn-glycero-3-phosphocholine transport, ER membrane-cytoplasm
   sn-glycero-3-phosphocholine [endoplasmic reticulum membrane] -> sn-glycero-3-phosphocholine [cytoplasm]

2725. sn-glycero-3-phosphocholine transport, ER membrane-cytoplasm (reversible)
   sn-glycero-3-phosphocholine [cytoplasm] -> sn-glycero-3-phosphocholine [endoplasmic reticulum membrane]

2726. 1-phosphatidyl-1D-myo-inositol 4,5-bisphosphate (1-16:0, 2-16:1) transport, cell envelope-cytoplasm
   1-phosphatidyl-1D-myo-inositol 4,5-bisphosphate (1-16:0, 2-16:1) [cell envelope] -> 1-phosphatidyl-1D-myo-inositol 4,5-bisphosphate (1-16:0, 2-16:1) [cytoplasm]

2727. 1-phosphatidyl-1D-myo-inositol 4,5-bisphosphate (1-16:0, 2-16:1) transport, cell envelope-cytoplasm (reversible)
   1-phosphatidyl-1D-myo-inositol 4,5-bisphosphate (1-16:0, 2-16:1) [cytoplasm] -> 1-phosphatidyl-1D-myo-inositol 4,5-bisphosphate (1-16:0, 2-16:1) [cell envelope]

2728. 1-phosphatidyl-1D-myo-inositol 4,5-bisphosphate (1-16:0, 2-16:1) transport, cell envelope-ER membrane
   1-phosphatidyl-1D-myo-inositol 4,5-bisphosphate (1-16:0, 2-16:1) [cell envelope] -> 1-phosphatidyl-1D-myo-inositol 4,5-bisphosphate (1-16:0, 2-16:1) [endoplasmic reticulum membrane]

2729. 1-phosphatidyl-1D-myo-inositol 4,5-bisphosphate (1-16:0, 2-16:1) transport, cell envelope-ER membrane (reversible)
   1-phosphatidyl-1D-myo-inositol 4,5-bisphosphate (1-16:0, 2-16:1) [endoplasmic reticulum membrane] -> 1-phosphatidyl-1D-myo-inositol 4,5-bisphosphate (1-16:0, 2-16:1) [cell envelope]

2730. 1-phosphatidyl-1D-myo-inositol 4,5-bisphosphate (1-16:0, 2-16:1) transport, nucleus-cytoplasm (reversible)
   1-phosphatidyl-1D-myo-inositol 4,5-bisphosphate (1-16:0, 2-16:1) [cytoplasm] -> 1-phosphatidyl-1D-myo-inositol 4,5-bisphosphate (1-16:0, 2-16:1) [nucleus]

2731. 1-phosphatidyl-1D-myo-inositol 4,5-bisphosphate (1-16:0, 2-16:1) transport, nucleus-cytoplasm
   1-phosphatidyl-1D-myo-inositol 4,5-bisphosphate (1-16:0, 2-16:1) [nucleus] -> 1-phosphatidyl-1D-myo-inositol 4,5-bisphosphate (1-16:0, 2-16:1) [cytoplasm]

2732. 1-phosphatidyl-1D-myo-inositol 4,5-bisphosphate (1-16:1, 2-16:1) transport, cell envelope-cytoplasm
   1-phosphatidyl-1D-myo-inositol 4,5-bisphosphate (1-16:1, 2-16:1) [cell envelope] -> 1-phosphatidyl-1D-myo-inositol 4,5-bisphosphate (1-16:1, 2-16:1) [cytoplasm]

2733. 1-phosphatidyl-1D-myo-inositol 4,5-bisphosphate (1-16:1, 2-16:1) transport, cell envelope-cytoplasm (reversible)
   1-phosphatidyl-1D-myo-inositol 4,5-bisphosphate (1-16:1, 2-16:1) [cytoplasm] -> 1-phosphatidyl-1D-myo-inositol 4,5-bisphosphate (1-16:1, 2-16:1) [cell envelope]

2734. 1-phosphatidyl-1D-myo-inositol 4,5-bisphosphate (1-16:1, 2-16:1) transport, cell envelope-ER membrane
   1-phosphatidyl-1D-myo-inositol 4,5-bisphosphate (1-16:1, 2-16:1) [cell envelope] -> 1-phosphatidyl-1D-myo-inositol 4,5-bisphosphate (1-16:1, 2-16:1) [endoplasmic reticulum membrane]

2735. 1-phosphatidyl-1D-myo-inositol 4,5-bisphosphate (1-16:1, 2-16:1) transport, cell envelope-ER membrane (reversible)
   1-phosphatidyl-1D-myo-inositol 4,5-bisphosphate (1-16:1, 2-16:1) [endoplasmic reticulum membrane] -> 1-phosphatidyl-1D-myo-inositol 4,5-bisphosphate (1-16:1, 2-16:1) [cell envelope]

2736. 1-phosphatidyl-1D-myo-inositol 4,5-bisphosphate (1-16:1, 2-16:1) transport, nucleus-cytoplasm (reversible)
   1-phosphatidyl-1D-myo-inositol 4,5-bisphosphate (1-16:1, 2-16:1) [cytoplasm] -> 1-phosphatidyl-1D-myo-inositol 4,5-bisphosphate (1-16:1, 2-16:1) [nucleus]

2737. 1-phosphatidyl-1D-myo-inositol 4,5-bisphosphate (1-16:1, 2-16:1) transport, nucleus-cytoplasm
   1-phosphatidyl-1D-myo-inositol 4,5-bisphosphate (1-16:1, 2-16:1) [nucleus] -> 1-phosphatidyl-1D-myo-inositol 4,5-bisphosphate (1-16:1, 2-16:1) [cytoplasm]

2738. 1-phosphatidyl-1D-myo-inositol 4,5-bisphosphate (1-18:0, 2-16:1) transport, cell envelope-cytoplasm
   1-phosphatidyl-1D-myo-inositol 4,5-bisphosphate (1-18:0, 2-16:1) [cell envelope] -> 1-phosphatidyl-1D-myo-inositol 4,5-bisphosphate (1-18:0, 2-16:1) [cytoplasm]

2739. 1-phosphatidyl-1D-myo-inositol 4,5-bisphosphate (1-18:0, 2-16:1) transport, cell envelope-cytoplasm (reversible)
   1-phosphatidyl-1D-myo-inositol 4,5-bisphosphate (1-18:0, 2-16:1) [cytoplasm] -> 1-phosphatidyl-1D-myo-inositol 4,5-bisphosphate (1-18:0, 2-16:1) [cell envelope]

2740. 1-phosphatidyl-1D-myo-inositol 4,5-bisphosphate (1-18:0, 2-16:1) transport, cell envelope-ER membrane
   1-phosphatidyl-1D-myo-inositol 4,5-bisphosphate (1-18:0, 2-16:1) [cell envelope] -> 1-phosphatidyl-1D-myo-inositol 4,5-bisphosphate (1-18:0, 2-16:1) [endoplasmic reticulum membrane]

2741. 1-phosphatidyl-1D-myo-inositol 4,5-bisphosphate (1-18:0, 2-16:1) transport, cell envelope-ER membrane (reversible)
   1-phosphatidyl-1D-myo-inositol 4,5-bisphosphate (1-18:0, 2-16:1) [endoplasmic reticulum membrane] -> 1-phosphatidyl-1D-myo-inositol 4,5-bisphosphate (1-18:0, 2-16:1) [cell envelope]

2742. 1-phosphatidyl-1D-myo-inositol 4,5-bisphosphate (1-18:0, 2-16:1) transport, nucleus-cytoplasm (reversible)
   1-phosphatidyl-1D-myo-inositol 4,5-bisphosphate (1-18:0, 2-16:1) [cytoplasm] -> 1-phosphatidyl-1D-myo-inositol 4,5-bisphosphate (1-18:0, 2-16:1) [nucleus]

2743. 1-phosphatidyl-1D-myo-inositol 4,5-bisphosphate (1-18:0, 2-16:1) transport, nucleus-cytoplasm
   1-phosphatidyl-1D-myo-inositol 4,5-bisphosphate (1-18:0, 2-16:1) [nucleus] -> 1-phosphatidyl-1D-myo-inositol 4,5-bisphosphate (1-18:0, 2-16:1) [cytoplasm]

2744. 1-phosphatidyl-1D-myo-inositol 4,5-bisphosphate (1-18:1, 2-16:1) transport, cell envelope-cytoplasm
   1-phosphatidyl-1D-myo-inositol 4,5-bisphosphate (1-18:1, 2-16:1) [cell envelope] -> 1-phosphatidyl-1D-myo-inositol 4,5-bisphosphate (1-18:1, 2-16:1) [cytoplasm]

2745. 1-phosphatidyl-1D-myo-inositol 4,5-bisphosphate (1-18:1, 2-16:1) transport, cell envelope-cytoplasm (reversible)
   1-phosphatidyl-1D-myo-inositol 4,5-bisphosphate (1-18:1, 2-16:1) [cytoplasm] -> 1-phosphatidyl-1D-myo-inositol 4,5-bisphosphate (1-18:1, 2-16:1) [cell envelope]

2746. 1-phosphatidyl-1D-myo-inositol 4,5-bisphosphate (1-18:1, 2-16:1) transport, cell envelope-ER membrane
   1-phosphatidyl-1D-myo-inositol 4,5-bisphosphate (1-18:1, 2-16:1) [cell envelope] -> 1-phosphatidyl-1D-myo-inositol 4,5-bisphosphate (1-18:1, 2-16:1) [endoplasmic reticulum membrane]

2747. 1-phosphatidyl-1D-myo-inositol 4,5-bisphosphate (1-18:1, 2-16:1) transport, cell envelope-ER membrane (reversible)
   1-phosphatidyl-1D-myo-inositol 4,5-bisphosphate (1-18:1, 2-16:1) [endoplasmic reticulum membrane] -> 1-phosphatidyl-1D-myo-inositol 4,5-bisphosphate (1-18:1, 2-16:1) [cell envelope]

2748. 1-phosphatidyl-1D-myo-inositol 4,5-bisphosphate (1-18:1, 2-16:1) transport, nucleus-cytoplasm (reversible)
   1-phosphatidyl-1D-myo-inositol 4,5-bisphosphate (1-18:1, 2-16:1) [cytoplasm] -> 1-phosphatidyl-1D-myo-inositol 4,5-bisphosphate (1-18:1, 2-16:1) [nucleus]

2749. 1-phosphatidyl-1D-myo-inositol 4,5-bisphosphate (1-18:1, 2-16:1) transport, nucleus-cytoplasm
   1-phosphatidyl-1D-myo-inositol 4,5-bisphosphate (1-18:1, 2-16:1) [nucleus] -> 1-phosphatidyl-1D-myo-inositol 4,5-bisphosphate (1-18:1, 2-16:1) [cytoplasm]

2750. 1-phosphatidyl-1D-myo-inositol 4,5-bisphosphate (1-16:0, 2-18:1) transport, cell envelope-cytoplasm
   1-phosphatidyl-1D-myo-inositol 4,5-bisphosphate (1-16:0, 2-18:1) [cell envelope] -> 1-phosphatidyl-1D-myo-inositol 4,5-bisphosphate (1-16:0, 2-18:1) [cytoplasm]

2751. 1-phosphatidyl-1D-myo-inositol 4,5-bisphosphate (1-16:0, 2-18:1) transport, cell envelope-cytoplasm (reversible)
   1-phosphatidyl-1D-myo-inositol 4,5-bisphosphate (1-16:0, 2-18:1) [cytoplasm] -> 1-phosphatidyl-1D-myo-inositol 4,5-bisphosphate (1-16:0, 2-18:1) [cell envelope]

2752. 1-phosphatidyl-1D-myo-inositol 4,5-bisphosphate (1-16:0, 2-18:1) transport, cell envelope-ER membrane
   1-phosphatidyl-1D-myo-inositol 4,5-bisphosphate (1-16:0, 2-18:1) [cell envelope] -> 1-phosphatidyl-1D-myo-inositol 4,5-bisphosphate (1-16:0, 2-18:1) [endoplasmic reticulum membrane]

2753. 1-phosphatidyl-1D-myo-inositol 4,5-bisphosphate (1-16:0, 2-18:1) transport, cell envelope-ER membrane (reversible)
   1-phosphatidyl-1D-myo-inositol 4,5-bisphosphate (1-16:0, 2-18:1) [endoplasmic reticulum membrane] -> 1-phosphatidyl-1D-myo-inositol 4,5-bisphosphate (1-16:0, 2-18:1) [cell envelope]